Pathway: Glutathione metabolism - Bacillus subtilis subsp. subtilis 168
KEGG pathway bsu00480
Organism: Bacillus subtilis subsp. subtilis 168 (Prokaryotes > Bacteria > Bacilli > Bacillus)
Class: Metabolism > Metabolism of other amino acids

Reactions
* 5-Oxoproline => L-Glutamate. ATP + 5-Oxoproline + 2 H2O <=> ADP + Orthophosphate + L-Glutamate (R00251, EC 3.5.2.9). Catalysed by 5-oxoprolinase (ATP-hydrolysing) subunit A: ycsF (BSU04050).
* Glutathione => Glutathione disulfide. Hydrogen peroxide + 2 Glutathione <=> Glutathione disulfide + 2 H2O (R00274, EC 1.11.1.9). Catalysed by glutathione peroxidase: bsaA (BSU21900).
* Glutathione => Cys-Gly + L-Glutamate. Glutathione + H2O <=> Cys-Gly + L-Glutamate (R00494, EC 3.4.19.13). Catalysed by gamma-glutamyltranspeptidase / glutathione hydrolase: ggt (BSU18410), ywrD (BSU36100).
* Cys-Gly => Glycine + L-Cysteine. Cys-Gly + H2O <=> L-Cysteine + Glycine (R00899, EC 3.4.11.1). Catalysed by leucyl aminopeptidase: yuiE (BSU32050).
* Glutathione + L-Amino acid => (5-L-Glutamyl)-L-amino acid + Cys-Gly. Glutathione + L-Amino acid <=> Cys-Gly + (5-L-Glutamyl)-L-amino acid (R01262, EC 2.3.2.2). Catalysed by gamma-glutamyltranspeptidase / glutathione hydrolase: ggt, ywrD.
* R-S-Glutathione => R-S-Cysteinylglycine + L-Glutamate. R-S-Glutathione + H2O <=> R-S-Cysteinylglycine + L-Glutamate (R03916, EC 2.3.2.2). Catalysed by gamma-glutamyltranspeptidase / glutathione hydrolase: ggt, ywrD.
* R-S-Cysteinylglycine => S-Substituted L-cysteine + Glycine. R-S-Cysteinylglycine + H2O <=> S-Substituted L-cysteine + Glycine (R04951, EC 3.4.11.1). Catalysed by leucyl aminopeptidase: yuiE.
* NADP+ => NADPH. Isocitrate + NADP+ <=> 2-Oxoglutarate + CO2 + NADPH + H+ (R00267, EC 1.1.1.42). Catalysed by isocitrate dehydrogenase: icd (BSU29130).
* NADP+ => NADPH. 6-Phospho-D-gluconate + NADP+ <=> D-Ribulose 5-phosphate + CO2 + NADPH + H+ (R01528, EC 1.1.1.44). Catalysed by 6-phosphogluconate dehydrogenase: yqjI (BSU23860), yqeC (BSU25730), gntZ (BSU40080).
* NADP+ => NADPH. beta-D-Glucose 6-phosphate + NADP+ <=> D-Glucono-1,5-lactone 6-phosphate + NADPH + H+ (R02736, EC 1.1.1.363, 1.1.1.49). Catalysed by glucose-6-phosphate 1-dehydrogenase: zwf (BSU23850).
* Putrescine => Spermidine. S-Adenosylmethioninamine + Putrescine <=> 5'-Methylthioadenosine + Spermidine (R01920, EC 2.5.1.16). Catalysed by spermidine synthase: speE (BSU37500).
* Cadaverine => Aminopropylcadaverine. S-Adenosylmethioninamine + Cadaverine <=> 5'-Methylthioadenosine + Aminopropylcadaverine (R08359, EC 2.5.1.16). Catalysed by spermidine synthase: speE.

Compounds on the reference map, across all species
NADPH; NADP+; Acetyl-CoA; L-Glutamate; Glycine; Glutathione; Ascorbate; L-Ornithine; L-Cysteine; Glutathione disulfide; Putrescine; L-Amino acid; Spermidine; gamma-L-Glutamyl-L-cysteine; Spermine; RX; Cys-Gly; Cadaverine; 5-Oxoproline; Trypanothione; R-S-Glutathione; Trypanothione disulfide; Bis-gamma-glutamylcystine; (5-L-Glutamyl)-L-amino acid; Dehydroascorbate; S-Substituted L-cysteine; S-Substituted N-acetyl-L-cysteine; R-S-Cysteinylglycine; Glutathionylspermidine; Glutathionylspermine; Bis(glutathionyl)spermine; Bis(glutathionyl)spermine disulfide; Aminopropylcadaverine; Glutathionylaminopropylcadaverine; Homotrypanothione; Homotrypanothione disulfide; Tryparedoxin; Tryparedoxin disulfide

Related pathways
* Arginine biosynthesis; Alanine, aspartate and glutamate metabolism; Cysteine and methionine metabolism; Taurine and hypotaurine metabolism; Cyanoamino acid metabolism

References
* Josch C et al. Identification of cytosolic leucyl aminopeptidase (EC 3.4.11.1) as the major cysteinylglycine-hydrolysing activity in rat liver. Biol Chem 384:213-8 (2003) doi:10.1515/BC.2003.023
* Chu L et al. A 52-kDa leucyl aminopeptidase from treponema denticola is a cysteinylglycinase that mediates the second step of glutathione metabolism. J Biol Chem 283:19351-8 (2008) doi:10.1074/jbc.M801034200
* Cappiello M et al. New role for leucyl aminopeptidase in glutathione turnover. Biochem J 378:35-44 (2004) doi:10.1042/BJ20031336
* Suzuki H et al. Aminopeptidases A, B, and N and dipeptidase D are the four cysteinylglycinases of Escherichia coli K-12. J Bacteriol 183:1489-90 (2001) doi:10.1128/JB.183.4.1489-1490.2001
* Oza SL et al. Trypanothione biosynthesis in Leishmania major. Mol Biochem Parasitol 139:107-16 (2005) doi:10.1016/j.molbiopara.2004.10.004
* Oza SL et al. Characterization of recombinant glutathionylspermidine synthetase/amidase from Crithidia fasciculata. Biochem J 364:679-86 (2002) doi:10.1042/BJ20011370
* Tetaud E et al. Cloning and characterization of the two enzymes responsible for trypanothione biosynthesis in Crithidia fasciculata. J Biol Chem 273:19383-90 (1998) PMID:9677355
* Ariyanayagam MR et al. Bis(glutathionyl)spermine and other novel trypanothione analogues in Trypanosoma cruzi. J Biol Chem 278:27612-9 (2003) doi:10.1074/jbc.M302750200
* Oza SL et al. Properties of trypanothione synthetase from Trypanosoma brucei. Mol Biochem Parasitol 131:25-33 (2003) doi:10.1016/S0166-6851(03)00176-2
* Oza SL et al. A single enzyme catalyses formation of Trypanothione from glutathione and spermidine in Trypanosoma cruzi. J Biol Chem 277:35853-61 (2002) doi:10.1074/jbc.M204403200
* Comini M et al. Trypanothione synthesis in crithidia revisited. J Biol Chem 280:6850-60 (2005) doi:10.1074/jbc.M404486200
* Hunter KJ et al. Identification and biosynthesis of N1,N9-bis(glutathionyl)aminopropylcadaverine (homotrypanothione) in Trypanosoma cruzi. Eur J Biochem 226:1019-27 (1994) PMID:7813456
* Krauth-Siegel RL et al. The parasite-specific trypanothione metabolism of trypanosoma and leishmania. Biol Chem 384:539-49 (2003) doi:10.1515/BC.2003.062
* Krauth-Siegel RL and Comini MA. Redox control in trypanosomatids, parasitic protozoa with trypanothione-based thiol metabolism. Biochim Biophys Acta 1780:1236-48 (2008) doi:10.1016/j.bbagen.2008.03.006
* Krauth-Siegel RL and Ludemann H. Reduction of dehydroascorbate by trypanothione. Mol Biochem Parasitol 80:203-8 (1996) PMID:8892297
* Dormeyer M et al. Trypanothione-dependent synthesis of deoxyribonucleotides by Trypanosoma brucei ribonucleotide reductase. J Biol Chem 276:10602-6 (2001) doi:10.1074/jbc.M010352200
* Schmidt H and Krauth-Siegel RL. Functional and physicochemical characterization of the thioredoxin system in Trypanosoma brucei. J Biol Chem 278:46329-36 (2003) doi:10.1074/jbc.M305338200
* Tetaud E and Fairlamb AH. Cloning, expression and reconstitution of the trypanothione-dependent peroxidase system of Crithidia fasciculata. Mol Biochem Parasitol 96:111-23 (1998) PMID:9851611
* Castro H et al. Complementary antioxidant defense by cytoplasmic and mitochondrial peroxiredoxins in Leishmania infantum. Free Radic Biol Med 33:1552-62 (2002) doi:10.1016/S0891-5849(02)01089-4
* Wilkinson SR et al. Distinct mitochondrial and cytosolic enzymes mediate trypanothione-dependent peroxide metabolism in Trypanosoma cruzi. J Biol Chem 275:8220-5 (2000) doi:10.1074/jbc.275.11.8220
* Konig J and Fairlamb AH. A comparative study of type I and type II tryparedoxin peroxidases in Leishmania major. FEBS J 274:5643-58 (2007) doi:10.1111/j.1742-4658.2007.06087.x
* Hillebrand H et al. A second class of peroxidases linked to the trypanothione metabolism. J Biol Chem 278:6809-15 (2003) doi:10.1074/jbc.M210392200
* Soksawatmaekhin W et al. Excretion and uptake of cadaverine by CadB and its physiological functions in Escherichia coli. Mol Microbiol 51:1401-12 (2004) doi:10.1046/j.1365-2958.2003.03913.x
* Pegg AE et al. Specificity of mammalian spermidine synthase and spermine synthase. Biochem J 197:315-20 (1981) PMID:6798961
